# Synaptic vesicle cycle - Talpa occidentalis (Iberian mole)
KEGG pathway tod04721
Organism: Talpa occidentalis (Iberian mole) (Eukaryotes > Animals > Mammals > Eulipotyphla)
Derived from the reference map by orthology, which does not show that the pathway is active here.
Class: Organismal Systems > Nervous system

Communication between neurons is mediated by the release of neurotransmitter from synaptic vesicles (SVs). At the nerve terminal, SVs cycle through repetitive episodes of exocytosis and endocytosis. SVs are filled with neurotransmitters by active transport. The loaded SVs are then docked at a specialized region of the presynaptic plasma membrane known as the active zone, where they undergo a priming reaction. Upon arrival of an action potential, Ca2+ enters through voltage-gated channels and neurotransmitter is released by exocytosis, usually in less than a millisecond. After fusion, the vesicle is retrieved by endocytosis and reloaded for another round of exocytosis.

Interactions and regulation (reference wiring, genes placed by orthology)
Key: -> activation, -| inhibition, => induced expression, =| repressed expression, --- binding, -+- dissociation, ..> indirect effect, -/- lost interaction, ... state change.
CLTA group (CLTA, CLTB, CLTCL1, CLTC) --- AP2A1 group (AP2A1, AP2A2, AP2B1, AP2M1, AP2S1)
RAB3A --- RIMS1
STXBP1 --- STX1A group (STX1A, STX3, STX2, STX1B)
STX1A group --- SNAP25
VAMP2 --- STX1A group
Calcium cation --- SYT1
STX1A group --- VAMP2

Genes
SLC32A1 (119254308): vesicular inhibitory amino acid transporter [K15015]
SLC18A1 (119233542): chromaffin granule amine transporter [K08155]
SLC18A2 (119233869): synaptic vesicular amine transporter [K08155]
SLC18A3 (119234801): vesicular acetylcholine transporter [K14636]
SLC17A7 (119249577): vesicular glutamate transporter 1 [K12302]
SLC17A6 (119254553): vesicular glutamate transporter 2 [K12302]
SLC17A8 (119247390): vesicular glutamate transporter 3 [K12302]
SYT1 (119247475): synaptotagmin-1 isoform X1 [K15290]
VAMP2 (119232258): vesicle-associated membrane protein 2 isoform X2 [K13504]
RAB3A (119241120): ras-related protein Rab-3A isoform X1 [K07882]
RIMS1 (119252616): regulating synaptic membrane exocytosis protein 1 isoform X5 [K15291]
STX1A (119241516): syntaxin-1A isoform X1 [K04560]
STX3 (119250140): syntaxin-3 isoform X1 [K08486]
STX2 (119245079): syntaxin-2 isoform X1 [K08486]
STX1B (119241718): syntaxin-1B [K08486]
STXBP1 (119232774): syntaxin-binding protein 1 isoform X1 [K15292]
UNC13B (119232552): protein unc-13 homolog B isoform X1 [K15293]
UNC13C (119238643): protein unc-13 homolog C [K15293]
UNC13A (119241105): LOW QUALITY PROTEIN: protein unc-13 homolog A [K15293]
SNAP25 (119232615): synaptosomal-associated protein 25 isoform X2 [K18211]
CPLX2 (119236354): complexin-2 [K15294]
CPLX1 (119261048): complexin-1 isoform X1 [K15294]
CPLX4 (119243769): complexin-4 [K15295]
CPLX3 (119237886): complexin-3 [K15295]
CACNA1A (119241018): voltage-dependent P/Q-type calcium channel subunit alpha-1A isoform X2 [K04344]
CACNA1B (119230884): LOW QUALITY PROTEIN: voltage-dependent N-type calcium channel subunit alpha-1B [K04849]
NSF (119232841): vesicle-fusing ATPase isoform X1 [K06027; EC 3.6.4.6]
NAPA (119249493): alpha-soluble NSF attachment protein [K15296]
DNM1 (119233017): dynamin-1 isoform X1 [K01528; EC 3.6.5.5]
DNM3 (119241287): dynamin-3 isoform X1 [K01528; EC 3.6.5.5]
DNM2 (119240955): dynamin-2 isoform X1 [K23484; EC 3.6.5.5]
CLTA (119230510): clathrin light chain A [K04644]
CLTB (119237249): clathrin light chain B isoform X1 [K04645]
CLTCL1 (119234821): clathrin heavy chain 2 isoform X1 [K04646]
CLTC (119230599): clathrin heavy chain 1 isoform X2 [K04646]
AP2A1 (119249599): AP-2 complex subunit alpha-1 isoform X1 [K11824]
AP2A2 (119249828): AP-2 complex subunit alpha-2 isoform X1 [K11824]
AP2B1 (119232184): AP-2 complex subunit beta isoform X1 [K11825]
AP2M1 (119257341): AP-2 complex subunit mu [K11826]
AP2S1 (119249478): AP-2 complex subunit sigma isoform X1 [K11827]
ATP6V1A (119257512): V-type proton ATPase catalytic subunit A [K02145; EC 7.1.2.2]
ATP6V1B2 (119233689): V-type proton ATPase subunit B, brain isoform [K02147]
ATP6V1B1 (119259051): V-type proton ATPase subunit B, kidney isoform [K02147]
ATP6V1C2 (119259555): V-type proton ATPase subunit C 2 isoform X3 [K02148]
ATP6V1C1 (119238884): V-type proton ATPase subunit C 1 [K02148]
ATP6V1D (119239204): V-type proton ATPase subunit D isoform X1 [K02149]
ATP6V1E2 (119259340): V-type proton ATPase subunit E 2 [K02150]
ATP6V1E1 (119247862): V-type proton ATPase subunit E 1 [K02150]
ATP6V1F (119246591): V-type proton ATPase subunit F [K02151]
ATP6V1G3 (119234537): V-type proton ATPase subunit G 3 [K02152]
ATP6V1G1 (119231854): V-type proton ATPase subunit G 1 [K02152]
119260364: V-type proton ATPase subunit G 1-like [K02152]
ATP6V1G2 (119253233): V-type proton ATPase subunit G 2 isoform X1 [K02152]
119247178: V-type proton ATPase subunit G 1-like [K02152]
ATP6V0E1 (119235218): V-type proton ATPase subunit e 1 [K02153]
119253360: V-type proton ATPase subunit e 1-like [K02153]
ATP6V0E2 (119248849): V-type proton ATPase subunit e 2 [K02153]
ATP6V0A1 (119232871): V-type proton ATPase 116 kDa subunit a 1 isoform X1 [K02154]
TCIRG1 (119249892): V-type proton ATPase 116 kDa subunit a 3 [K02154]
ATP6V0A2 (119245062): V-type proton ATPase 116 kDa subunit a 2 isoform X2 [K02154]
ATP6V0A4 (119247610): V-type proton ATPase 116 kDa subunit a 4 isoform X1 [K02154]
ATP6V0D2 (119240096): V-type proton ATPase subunit d 2 [K02146]
ATP6V0D1 (119248951): V-type proton ATPase subunit d 1 isoform X1 [K02146]
ATP6V1H (119241379): V-type proton ATPase subunit H isoform X1 [K02144]
ATP6V0C (119240232): V-type proton ATPase 16 kDa proteolipid subunit c [K02155]
ATP6V0B (119235810): V-type proton ATPase 21 kDa proteolipid subunit c'' [K03661]
SLC6A1 (119255560): sodium- and chloride-dependent GABA transporter 1 [K05034]
SLC6A2 (119250354): sodium-dependent noradrenaline transporter [K05035]
SLC6A3 (119260671): sodium-dependent dopamine transporter [K05036]
SLC6A4 (119231903): sodium-dependent serotonin transporter [K05037]
119231464: sodium-dependent serotonin transporter-like [K05037]
SLC6A9 (119235170): sodium- and chloride-dependent glycine transporter 1 isoform X1 [K05038]
SLC6A5 (119255428): sodium- and chloride-dependent glycine transporter 2 [K05038]
SLC6A7 (119243268): sodium-dependent proline transporter [K05040]
SLC6A11 (119255537): sodium- and chloride-dependent GABA transporter 3 [K05044]
SLC6A12 (119247839): sodium- and chloride-dependent betaine transporter [K05045]
SLC6A13 (119247837): sodium- and chloride-dependent GABA transporter 2 isoform X4 [K05046]
SLC1A1 (119231995): excitatory amino acid transporter 3 isoform X1 [K05612]
SLC1A2 (119255364): excitatory amino acid transporter 2 [K05613]
SLC1A3 (119260185): excitatory amino acid transporter 1 isoform X1 [K05614]
SLC1A6 (119241059): excitatory amino acid transporter 4 isoform X1 [K05617]
SLC1A7 (119236406): excitatory amino acid transporter 5 [K05618]

Compounds on the reference map, across all species
ATP; L-Glutamate; Glycine; Calcium cation; H+; 4-Aminobutanoate; Histamine; L-Noradrenaline; Serotonin; Acetylcholine; Dopamine; Leu-enkephalin

Related pathways
Endocytosis; Glutamatergic synapse; Cholinergic synapse; Serotonergic synapse; GABAergic synapse; Dopaminergic synapse
